(R)-pantothenate biosynthesis in Peronospora effusa

Class: Cofactor biosynthesis. Proteins placed by automatic annotation (unreviewed entries).

Sub-pathway: (R)-pantoate from 3-methyl-2-oxobutanoate
Step 1 of 2: 3-methyl-2-oxobutanoate hydroxymethyltransferase (EC 2.1.2.11). Genes: DD238_002657 (A0A3M6VF99), DD238_002658 (A0A3M6VG74)
  (6R)-5,10-methylene-5,6,7,8-tetrahydrofolate + 3-methyl-2-oxobutanoate + H2O = 2-dehydropantoate + (6S)-5,6,7,8-tetrahydrofolate [RHEA:11824]

Sub-pathway: (R)-pantothenate from (R)-pantoate and beta-alanine
Step 1 of 1: pantoate--beta-alanine ligase (AMP-forming) (EC 6.3.2.1). Genes: DD238_002333 (A0A3M6VHX9)
  (R)-pantoate + beta-alanine + ATP = (R)-pantothenate + AMP + diphosphate + H(+) [RHEA:10912]
